Pathway: ATP-dependent chromatin remodeling - Tenebrio molitor (yellow mealworm)
KEGG pathway tmol03082
Organism: Tenebrio molitor (yellow mealworm) (Eukaryotes > Animals > Insects > Coleoptera)
Derived from the reference map by orthology, which does not show that the pathway is active here.
Only part of this genome's gene assignments is listed here.
Class: Genetic Information Processing > Chromosome

[Genes]
- Chrac-14 (138141562): DNA polymerase epsilon subunit 3 [K02326; EC 2.7.7.7]
- pont (138126707): RuvB-like protein 1 [K04499; EC 5.6.2.4]
- Uch-L5 (138130304): ubiquitin carboxyl-terminal hydrolase L5 [K05610; EC 3.4.19.12]
- 138132461: actin, muscle [K05692]
- 138138689: actin-5C [K05692]
- 138138694: actin-like [K05692]
- HDAC1 (138125663): histone deacetylase 1/2 [K06067; EC 3.5.1.98]
- Nipped-A (138129596): transformation/transcription domain-associated protein [K08874]
- Pho (138129776): transcriptional repressor protein YY1-like [K09201]
- Caf1-55 (138138180): histone-binding protein RBBP4 [K10752]
- Tip60 (138133762): (RefSeq) histone acetyltransferase Tip60 isoform X1 [K11304; EC 2.3.1.48]
- Brd8 (138124817): bromodomain-containing protein 8 [K11321]
- E(Pc) (138123350): enhancer of polycomb-like protein [K11322]
- DMAP1 (138123432): DNA methyltransferase 1-associated protein 1 [K11324]
- rept (138130027): RuvB-like protein 2 [K11338; EC 5.6.2.3]
- MRG15 (138136311): mortality factor 4-like protein 1 [K11339]
- Gas41 (138125816): YEATS domain-containing protein 4 [K11341]
- MrgBP (138124356): MRG-binding protein [K11343]
- Eaf6 (138131694): chromatin modification-related protein EAF6 [K11344]
- MBD-like (138136520): methyl-CpG-binding domain protein 2 [K11590]
- brm (138136648): SWI/SNF-related matrix-associated actin-dependent regulator of chromatin subfamily A member 2/4 [K11647; EC 5.6.2.-]
- Snr1 (138127844): SWI/SNF-related matrix-associated actin-dependent regulator of chromatin subfamily B member 1 [K11648]
- mor (138125990): SWI/SNF-related matrix-associated actin-dependent regulator of chromatin subfamily C [K11649]
- Bap60 (138126417): SWI/SNF-related matrix-associated actin-dependent regulator of chromatin subfamily D [K11650]
- Bap111 (138134174): (RefSeq) SWI\/SNF-related matrix-associated actin-dependent regulator of chromatin subfamily E member 1 isoform X1 [K11651]
- Bap55 (138127433): actin-like protein 6B [K11652]
- 138139675: actin-like protein 6B [K11652]
- osa (138140398): (RefSeq) trithorax group protein osa isoform X1 [K11653]
- Iswi (138132438): SWI/SNF-related matrix-associated actin-dependent regulator of chromatin subfamily A member 5 [K11654; EC 5.6.2.-]
- Acf (138124268): bromodomain adjacent to zinc finger domain protein 1A [K11655]
- Chrac-16 (138138562): chromatin accessibility complex protein 1 [K11656]
- 138137256: remodeling and spacing factor 1 [K11657]
- MTA1-like (138123905): (RefSeq) metastasis-associated protein MTA3 isoform X1 [K11660]
- dom (138126096): helicase SRCAP/SWR1 [K11661; EC 5.6.2.-]
- Arp6 (138123749): actin-related protein 6 [K11662]
- 138131942: zinc finger HIT domain-containing protein 1 [K11663]
- Ino80 (138139655): chromatin-remodeling ATPase INO80 [K11665; EC 5.6.2.-]
- 138134658: INO80 complex subunit C [K11667]
- l(3)L1231 (138124670): INO80 complex subunit D [K11668]
- 138132619: nuclear factor related to kappa-B-binding protein [K11671]
- Arp5 (138125064): actin-related protein 5 [K11672]
- Arp8 (138140370): actin-related protein 8 [K11673]
- Rcd5 (138132038): microspherule protein 1 [K11674]
- Nurf-38 (138134991): nucleosome-remodeling factor 38 kDa subunit [K11726; EC 3.6.1.1]
- polybromo (138136005): protein polybromo-1 [K11757]
- Bap170 (138134206): (RefSeq) AT-rich interactive domain-containing protein 2 isoform X1 [K11765]
- d4 (138122191): (RefSeq) zinc finger protein ubi-d4 isoform X1 [K13196]
- simj (138124213): (RefSeq) transcriptional repressor p66-alpha isoform X1 [K23194]
- BCL7-like (138126715): B-cell CLL/lymphoma 7 protein [K25605]
- 138122735: cat eye syndrome critical region protein 2 [K25830]
